Malonyl-CoA biosynthesis in Kangiella geojedonensis

Class: Lipid metabolism. Proteins placed by automatic annotation (unreviewed entries).

Sub-pathway: malonyl-CoA from acetyl-CoA
Step 1 of 1: biotin carboxylase (EC 6.3.4.14). Genes: TQ33_2099 (A0A0F6RD69)
  N(6)-biotinyl-L-lysyl-[protein] + hydrogencarbonate + ATP = N(6)-carboxybiotinyl-L-lysyl-[protein] + ADP + phosphate + H(+) [RHEA:13501]
Step 1 of 1: acetyl-CoA carboxytransferase (EC 2.1.3.15). Genes: accD (TQ33_0966, A0A0F6TQ73)
  N(6)-carboxybiotinyl-L-lysyl-[protein] + acetyl-CoA = N(6)-biotinyl-L-lysyl-[protein] + malonyl-CoA [RHEA:54728]
